Pathway: Vancomycin resistance - Frigoriglobus tundricola
KEGG pathway ftj01502
Organism: Frigoriglobus tundricola (Prokaryotes > Bacteria > Planctomycetota > Frigoriglobus)
Projected from a reference pathway through KEGG orthologs, so not all of it need apply to this organism.
Class: Human Diseases > Drug resistance: antimicrobial

Vancomycin (VCM) is a glycopeptide antibiotic agent that inhibits the synthesis of peptidolgycan in the production of bacterial cell walls. It is active in most Gram-positive bacteria and acts by binding to the D-Ala-D-Ala C-terminus of pentapeptide, thus blocking the addition of subunits to the peptidoglycan backbone. The resistance to VCM was first described among enterococci in the late 1980s in Europe. Subsequently, vancomycin-resistant enteococci (VRE) have been observed in many countries. The genes encoding resistance are carried on plasmids that can tranfer themselves from cell to cell and on tranponsons that can jump from plamids to the chromosome. Up to now, at least six resistance operon types are characterized, namely VanA, VanB, VanC, VanD, VanE and VanG. The VanA and VanB operons are detected on plasmids or in the chromosome, whereas the rest are found in the chromosome. In addition, Streptomyces, which is non-pathogenic, non-glycopeptide-producing actinomycete, also shows high-level resistance to VCM. In Streptomyces, novel genes (vanK and vanJ) are characterized with no counterparts found in the resistance clusters of pathogenic bacteria. The expression of vancomycin resistance pathway is induced by the VanS-VanR two component system, and D-Ala-D-Lac or D-Ala-D-Ser dipsipeptides are formed in place of D-Ala-D-Ala dipeptide. Thus, VCM cannot bind to pentadepsipeptide[D-Lac] or pentadepsipeptide[D-Ser]. The D-Ala-D-Lac variation shows high levels of resistance to VCM, especially in VanA type, wheras the D-Ala-D-Ser variation shows low levels of resistance. The modified pepidoglycan can interact with cross-linking enzymes (PBPs), thus cell wall is successfully formed.

Genes
FTUN_6738: D-alanine--D-alanine ligase [K01921; EC 6.3.2.4]
FTUN_0585: D-alanine-D-alanine ligase and related ATP-grasp enzymes-like [K01921; EC 6.3.2.4]
FTUN_5616: hypothetical protein [K18353]
FTUN_5737: hypothetical protein [K18353]
FTUN_0879: hypothetical protein [K18353]
